Phosphatidylcholine biosynthesis in Salix dunnii

Class: Phospholipid metabolism. Proteins placed by automatic annotation (unreviewed entries).

Member: phosphatidyl-N-methylethanolamine N-methyltransferase (EC 2.1.1.71). Genes: SADUNF_Sadunf01G0033200 (A0A835NA69)
  a 1,2-diacyl-sn-glycero-3-phospho-N,N-dimethylethanolamine + S-adenosyl-L-methionine = a 1,2-diacyl-sn-glycero-3-phosphocholine + S-adenosyl-L-homocysteine + H(+) [RHEA:32739]
  a 1,2-diacyl-sn-glycero-3-phospho-N-methylethanolamine + S-adenosyl-L-methionine = a 1,2-diacyl-sn-glycero-3-phospho-N,N-dimethylethanolamine + S-adenosyl-L-homocysteine + H(+) [RHEA:32735]
Other members. Genes: SADUNF_Sadunf16G0133500 (A0A835MJ08), SADUNF_Sadunf03G0140900 (A0A835TE91)
